UMP biosynthesis via de novo pathway in Agromyces ramosus

Class: Pyrimidine metabolism. Proteins placed by automatic annotation (unreviewed entries).

Sub-pathway: (S)-dihydroorotate from bicarbonate
Step 1 of 3: carbamoyl-phosphate synthase (glutamine-hydrolyzing) (EC 6.3.5.5); glutaminase (EC 3.5.1.2). Genes: carA (EV187_1902, A0A4Q7MFH9)
  hydrogencarbonate + L-glutamine + 2 ATP + H2O = carbamoyl phosphate + L-glutamate + 2 ADP + phosphate + 2 H(+) [RHEA:18633]
  L-glutamine + H2O = L-glutamate + NH4(+) [RHEA:15889]
Step 1 of 3: carbamoyl-phosphate synthase (glutamine-hydrolyzing) (EC 6.3.5.5); carbamoyl-phosphate synthase (ammonia) (EC 6.3.4.16). Genes: carB (EV187_1903, A0A4Q7MDQ7)
  hydrogencarbonate + L-glutamine + 2 ATP + H2O = carbamoyl phosphate + L-glutamate + 2 ADP + phosphate + 2 H(+) [RHEA:18633]
  hydrogencarbonate + NH4(+) + 2 ATP = carbamoyl phosphate + 2 ADP + phosphate + 2 H(+) [RHEA:18029]
Step 2 of 3: aspartate carbamoyltransferase (EC 2.1.3.2). Genes: pyrB (EV187_1899, A0A4V2EZE2)
  carbamoyl phosphate + L-aspartate = N-carbamoyl-L-aspartate + phosphate + H(+) [RHEA:20013]
Step 3 of 3: dihydroorotase (EC 3.5.2.3). Genes: pyrC (EV187_1900, A0A4Q7ME01)
  (S)-dihydroorotate + H2O = N-carbamoyl-L-aspartate + H(+) [RHEA:24296]

Sub-pathway: orotate from (S)-dihydroorotate (quinone route)
Step 1 of 1: dihydroorotate dehydrogenase (quinone) (EC 1.3.5.2). Genes: pyrD (EV187_2268, A0A4Q7MIH7)
  (S)-dihydroorotate + a quinone = orotate + a quinol [RHEA:30187]

Sub-pathway: UMP from orotate
Step 1 of 2: orotate phosphoribosyltransferase (EC 2.4.2.10). Genes: pyrE (EV187_3203, A0A4Q7M9G8)
  orotidine 5'-phosphate + diphosphate = orotate + 5-phospho-alpha-D-ribose 1-diphosphate [RHEA:10380]
Step 2 of 2: orotidine-5'-phosphate decarboxylase (EC 4.1.1.23). Genes: EV187_1904 (A0A4Q7MD97)
  orotidine 5'-phosphate + H(+) = UMP + CO2 [RHEA:11596]
